MapMan bin: Protein modification
Species: Solanum tuberosum
Database: MapMan bin assignment (PLAZA 5.0)
Identifier: 18
Child terms with annotated genes: Protein modification > glycosylation (73); Protein modification > methylation (3); Protein modification > targeting peptide maturation (35); Protein modification > cysteine disulfide formation (21); Protein modification > protein folding (43); Protein modification > acetylation (11); Protein modification > lipidation (31); Protein modification > phosphorylation (1004); Protein modification > ADP-ribosylation (4); Protein modification > tyrosine sulfation (1); Protein modification > S-nitrosylation (3); Protein modification > S-glutathionylation (43); Protein modification > hydroxylation (10)

Protein modification > glycosylation (73):
- PGSC0003DMG400016734
- PGSC0003DMG400043827
- PGSC0003DMG400009066
- LOC102582025 (arabinosyltransferase RRA3-like)
- LOC102578938 (dolichyl-diphosphooligosaccharide--protein glycosyltransferase subunit 1A)
- LOC102601829 (glucosidase 2 subunit beta)
- LOC102597403 (dimethylallylcistransferase, chloroplastic-like)
- PGSC0003DMG400006712
- LOC102583942 (dolichyl-diphosphooligosaccharide--protein glycosyltransferase subunit 1B)
- PGSC0003DMG400003487
- LOC102589990 (dolichol kinase EVAN)
- LOC102601270 (UDP-N-acetylglucosamine transferase subunit alg13-like)
- PGSC0003DMG400012722
- LOC102596745 (UDP-N-acetylglucosamine transferase subunit ALG13 homolog)
- LOC102581136 (dehydrodolichyl diphosphate synthase 2-like)
- PGSC0003DMG400039917
- LOC102598887 (dol-P-Man:Man(5)GlcNAc(2)-PP-Dol alpha-1,3-mannosyltransferase)
- LOC102582972 (dimethylallylcistransferase, chloroplastic-like)
- PGSC0003DMG403005966
- LOC102600116 (dolichol-phosphate mannosyltransferase subunit 3)
- LOC102579515 (probable UDP-N-acetylglucosamine--peptide N-acetylglucosaminyltransferase SEC)
- PGSC0003DMG403014680
- LOC102604001 (neutral alpha-glucosidase AB-like)
- LOC102596137 (alpha-1,6-mannosyl-glycoprotein 2-beta-N-acetylglucosaminyltransferase)
- LOC102578961 (uncharacterized LOC102578961)
- LOC102593374 (probable beta-1,3-galactosyltransferase 19)
- LOC102605224 (alpha-mannosidase 2)
- LOC102590230 (uncharacterized LOC102590230)
- LOC102582503 (dolichyl-phosphate beta-glucosyltransferase)
- LOC102600323 (probable beta-1,3-galactosyltransferase 11)
- LOC102590420 (dehydrodolichyl diphosphate synthase 2-like)
- LOC102587839 (probable dolichyl pyrophosphate Glc1Man9GlcNAc2 alpha-1,3-glucosyltransferase)
- LOC102586948 (GDP-Man:Man(3)GlcNAc(2)-PP-Dol alpha-1,2-mannosyltransferase)
- LOC102589156 (beta-hexosaminidase 2)
- LOC102584062 (dolichol phosphate-mannose biosynthesis regulatory protein-like)
- LOC102581469 (dehydrodolichyl diphosphate synthase 2-like)
- LOC102586727 (probable beta-1,3-galactosyltransferase 20)
- PGSC0003DMG401021153
- PGSC0003DMG400010547
- LOC102599076 (beta-hexosaminidase 3)
- LOC102588608 (probable beta-1,3-galactosyltransferase 19)
- PGSC0003DMG400019776
- PGSC0003DMG400015454
- LOC102587872 (UDP-glycosyltransferase TURAN)
- LOC102583095 (dolichyl-diphosphooligosaccharide--protein glycosyltransferase subunit DAD1)
- PGSC0003DMG402031172
- LOC102592417 (probable dolichyl-diphosphooligosaccharide--protein glycosyltransferase subunit 3B)
- PGSC0003DMG402009189
- LOC102596985 (dehydrodolichyl diphosphate syntase complex subunit NUS1)
- PGSC0003DMG400030444
- PGSC0003DMG400024135
- LOC102588038 (dehydrodolichyl diphosphate synthase 2-like)
- LOC102581796 (dehydrodolichyl diphosphate synthase 2-like)
- LOC102596162 (dolichol-phosphate mannosyltransferase subunit 1)
- LOC102599134 (probable beta-1,3-galactosyltransferase 19)
- PGSC0003DMG400012785
- PGSC0003DMG401007235
- LOC102605628 (dol-P-Man:Man(6)GlcNAc(2)-PP-Dol alpha-1,2-mannosyltransferase)
- LOC102590542 (alpha-(1,4)-fucosyltransferase)
- PGSC0003DMG400032086
- LOC102594653 (beta-(1,2)-xylosyltransferase-like)
- LOC102597670 (UDP-glycosyltransferase 708A6-like)
- LOC102601182 (beta-1,3-galactosyltransferase 15)
- LOC102605691 (putative Dol-P-Glc:Glc(2)Man(9)GlcNAc(2)-PP-Dol alpha-1,2-glucosyltransferase)
- LOC102603181 (alpha-1,3/1,6-mannosyltransferase ALG2)
- LOC102577504 (uncharacterized LOC102577504)
- LOC102604261 (probable dolichyl pyrophosphate Man9GlcNAc2 alpha-1,3-glucosyltransferase)
- LOC102599835 (dolichyl-diphosphooligosaccharide--protein glycosyltransferase subunit STT3B)
- LOC102592560 (glycoprotein 3-alpha-L-fucosyltransferase A-like)
- LOC102593198 (probable UDP-N-acetylglucosamine--peptide N-acetylglucosaminyltransferase SPINDLY)
- PGSC0003DMG400002072
- PGSC0003DMG402014680
- LOC102584025 (dolichyl-diphosphooligosaccharide--protein glycosyltransferase subunit DAD1-like)

Protein modification > methylation (3):
- LOC102586096 (protein-S-isoprenylcysteine O-methyltransferase A-like)
- LOC102597513 (protein arginine N-methyltransferase PRMT10)
- LOC102594802 (O-methyltransferase MdmC-like)

Protein modification > targeting peptide maturation (35):
LOC102579178, LOC102580845, LOC102581003, LOC102584265, LOC102584347, LOC102585927, LOC102587949, LOC102588669, LOC102590742, LOC102591033, LOC102592437, LOC102592489, LOC102593469, LOC102593670, LOC102593999, LOC102594117, LOC102594463, LOC102596175, LOC102597135, LOC102597383, LOC102602064, LOC102602379, LOC102604680, LOC102605567, MPP,
PGSC0003DMG400000289, PGSC0003DMG400002792, PGSC0003DMG400011905, PGSC0003DMG400013310, PGSC0003DMG400014254, PGSC0003DMG400015784, PGSC0003DMG400017594, PGSC0003DMG401018963, PGSC0003DMG402016926, PGSC0003DMG402018963

Protein modification > cysteine disulfide formation (21):
LOC102578203, LOC102580383, LOC102581146, LOC102581673, LOC102581915, LOC102582139, LOC102585666, LOC102588649, LOC102590935, LOC102592089, LOC102593267, LOC102593418, LOC102594080, LOC102597916, LOC102598658, LOC102598670, LOC102600307, LOC102601464, PGSC0003DMG400004304, PGSC0003DMG400006210, PGSC0003DMG401025892

Protein modification > protein folding (43):
- LOC102578601 (peptidyl-prolyl cis-trans isomerase FKBP18, chloroplastic)
- LOC102578696 (peptidyl-prolyl cis-trans isomerase FKBP43-like)
- LOC102579091 (peptidyl-prolyl cis-trans isomerase Pin1-like)
- LOC102579636 (peptidyl-prolyl cis-trans isomerase FKBP53)
- LOC102582493 (photosynthetic NDH subunit of lumenal location 4, chloroplastic)
- LOC102583414 (peptidyl-prolyl cis-trans isomerase CYP37, chloroplastic)
- LOC102584054 (peptidyl-prolyl cis-trans isomerase FKBP42)
- LOC102585290 (peptidyl-prolyl cis-trans isomerase NIMA-interacting 4)
- LOC102585299 (peptidyl-prolyl cis-trans isomerase FKBP62-like)
- LOC102585410 (peptidyl-prolyl cis-trans isomerase FKBP13, chloroplastic)
- LOC102586272 (peptidyl-prolyl cis-trans isomerase CYP22)
- LOC102586427 (peptidyl-prolyl cis-trans isomerase-like)
- LOC102588177 (peptidyl-prolyl cis-trans isomerase CYP38, chloroplastic)
- LOC102589477 (peptidyl-prolyl cis-trans isomerase CYP40-like)
- LOC102589666 (peptidyl-prolyl cis-trans isomerase CYP19-4)
- LOC102589847 (peptidyl-prolyl cis-trans isomerase FKBP62-like)
- LOC102590789 (peptidyl-prolyl cis-trans isomerase FKBP62-like)
- LOC102592506 (peptidyl-prolyl cis-trans isomerase FKBP20-2, chloroplastic)
- LOC102592507 (peptidyl-prolyl cis-trans isomerase CYP21-1)
- LOC102592855 (peptidyl-prolyl cis-trans isomerase CYP18-2)
- LOC102593973 (peptidyl-prolyl cis-trans isomerase CYP65)
- LOC102594043 (peptidyl-prolyl cis-trans isomerase FKBP62-like)
- LOC102595124 (peptidyl-prolyl cis-trans isomerase FKBP12)
- LOC102596619 (peptidyl-prolyl cis-trans isomerase FKBP19, chloroplastic)
- LOC102598512 (peptidyl-prolyl cis-trans isomerase FKBP16-3, chloroplastic)
- LOC102599211 (peptidyl-prolyl cis-trans isomerase Pin1-like)
- LOC102599272 (peptidyl-prolyl cis-trans isomerase CYP71)
- LOC102600021 (trigger factor-like protein TIG, Chloroplastic)
- LOC102600807 (peptidyl-prolyl cis-trans isomerase-like)
- LOC102601132 (peptidyl-prolyl cis-trans isomerase CYP40)
- LOC102601974 (peptidyl-prolyl cis-trans isomerase CYP18-1)
- LOC102602349 (photosynthetic NDH subunit of lumenal location 5, chloroplastic)
- LOC102602764 (peptidyl-prolyl cis-trans isomerase CYP19-4-like)
- LOC102602983 (probable FKBP-type peptidyl-prolyl cis-trans isomerase)
- LOC102604071 (peptidyl-prolyl cis-trans isomerase CYP63)
- LOC102604423 (peptidyl-prolyl cis-trans isomerase FKBP16-1, chloroplastic)
- LOC102605090 (peptidyl-prolyl cis-trans isomerase CYP19-3-like)
- LOC102605512 (peptidyl-prolyl cis-trans isomerase FKBP20-1)
- PGSC0003DMG400005734
- PGSC0003DMG400007177
- PGSC0003DMG400008723
- PGSC0003DMG400038656
- PGSC0003DMG401004716

Protein modification > acetylation (11):
LOC102601173 LOC102584730 PGSC0003DMG400007371 LOC102585326 PGSC0003DMG400008977 PGSC0003DMG401027044 LOC102603162 LOC102600123 LOC102599994 PGSC0003DMG400026070 LOC102581913

Protein modification > lipidation (31):
LOC102580422, LOC102580719, LOC102581340, LOC102581482, LOC102581991, LOC102582029, LOC102582685, LOC102583614, LOC102585809, LOC102587610, LOC102587734, LOC102588538, LOC102589397, LOC102589815, LOC102590580, LOC102591155, LOC102591704, LOC102592961, LOC102593563, LOC102593657, LOC102593792, LOC102599883, LOC102602237, LOC102602534, LOC102605992,
PGSC0003DMG400003033, PGSC0003DMG400011666, PGSC0003DMG400012127, PGSC0003DMG400020700, PGSC0003DMG400021238, PGSC0003DMG400029826

Protein modification > phosphorylation (1004):
BSL2, CDPK2, LOC102577438, LOC102577666, LOC102577771, LOC102577803, LOC102577903, LOC102577918, LOC102577930, LOC102578170, LOC102578263, LOC102578294, LOC102578304, LOC102578368, LOC102578398, LOC102578413, LOC102578416, LOC102578437, LOC102578443, LOC102578501, LOC102578527, LOC102578618, LOC102578620, LOC102578624, LOC102578630,
LOC102578687, LOC102578703, LOC102578830, LOC102578869, LOC102578872, LOC102578944, LOC102578974, LOC102579017, LOC102579035, LOC102579114, LOC102579119, LOC102579134, LOC102579183, LOC102579352, LOC102579370, LOC102579428, LOC102579501, LOC102579507, LOC102579524, LOC102579589, LOC102579593, LOC102579669, LOC102579705, LOC102579707, LOC102579753,
LOC102579782, LOC102579814, LOC102579820, LOC102579850, LOC102579869, LOC102579874, LOC102579875, LOC102580005, LOC102580041, LOC102580099, LOC102580142, LOC102580156, LOC102580181, LOC102580221, LOC102580227, LOC102580235, LOC102580265, LOC102580266, LOC102580283, LOC102580410, LOC102580423, LOC102580468, LOC102580475, LOC102580503, LOC102580513,
LOC102580534, LOC102580545, LOC102580586, LOC102580616, LOC102580672, LOC102580768, LOC102580814, LOC102580829, LOC102580888, LOC102580890, LOC102580899, LOC102580989, LOC102580991, LOC102581048, LOC102581119, LOC102581172, LOC102581192, LOC102581254, LOC102581278, LOC102581305, LOC102581410, LOC102581415, LOC102581424, LOC102581478, LOC102581507,
LOC102581512, LOC102581602, LOC102581637, LOC102581704, LOC102581778, LOC102581780, LOC102581793, LOC102581839, LOC102581857, LOC102581874, LOC102581887, LOC102581889, LOC102581898, LOC102581899, LOC102581941, LOC102581961, LOC102581992, LOC102582090, LOC102582134, LOC102582151, LOC102582171, LOC102582261, LOC102582283, LOC102582305, LOC102582353,
LOC102582356, LOC102582408, LOC102582476, LOC102582520, LOC102582526, LOC102582561, LOC102582575, LOC102582671, LOC102582682, LOC102582867, LOC102582869, LOC102582901, LOC102582913, LOC102582916, LOC102582953, LOC102582981, LOC102583009, LOC102583079, LOC102583097, LOC102583105, LOC102583181, LOC102583202, LOC102583213, LOC102583296, LOC102583332,
LOC102583416, LOC102583428, LOC102583440, LOC102583521, LOC102583561, LOC102583647, LOC102583659, LOC102583677, LOC102583701, LOC102583819, LOC102583857, LOC102583867, LOC102583929, LOC102583930, LOC102583934, LOC102583999, LOC102584026, LOC102584042, LOC102584080, LOC102584088, LOC102584147, LOC102584164, LOC102584266, LOC102584311, LOC102584322,
LOC102584362, LOC102584374, LOC102584389, LOC102584422, LOC102584584, LOC102584664, LOC102584665, LOC102584694, LOC102584708, LOC102584753, LOC102584774, LOC102584813, LOC102584848, LOC102584901, LOC102585161, LOC102585184, LOC102585186, LOC102585217, LOC102585267, LOC102585300, LOC102585340, LOC102585366, LOC102585404, LOC102585436, LOC102585511,
LOC102585552, LOC102585586, LOC102585609, LOC102585650, LOC102585664, LOC102585731, LOC102585733, LOC102585756, LOC102585791, LOC102585862, LOC102585953, LOC102585976, LOC102585985, LOC102586020, LOC102586030, LOC102586032, LOC102586051, LOC102586103, LOC102586111, LOC102586139, LOC102586195, LOC102586213, LOC102586250, LOC102586519, LOC102586543,
LOC102586552, LOC102586559, LOC102586595, LOC102586596, LOC102586604, LOC102586640, LOC102586678, LOC102586695, LOC102586797, LOC102586889, LOC102586923, LOC102587092, LOC102587198, LOC102587241, LOC102587327, LOC102587357, LOC102587381, LOC102587402, LOC102587403, LOC102587449, LOC102587470, LOC102587485, LOC102587497, LOC102587498, LOC102587529,
LOC102587562, LOC102587605, LOC102587680, LOC102587690, LOC102587702, LOC102587784, LOC102587823, LOC102587933, LOC102587960, LOC102588009, LOC102588012, LOC102588014, LOC102588038, LOC102588071, LOC102588115, LOC102588145, LOC102588179, LOC102588190, LOC102588253, LOC102588259, LOC102588293, LOC102588296, LOC102588319, LOC102588352, LOC102588417,
LOC102588451, LOC102588454, LOC102588471, LOC102588495, LOC102588664, LOC102588668, LOC102588677, LOC102588730, LOC102588732, LOC102588766, LOC102588771, LOC102588777, LOC102588783, LOC102588807, LOC102588824, LOC102588848, LOC102588868, LOC102589091, LOC102589131, LOC102589161, LOC102589174, LOC102589178, LOC102589245, LOC102589294, LOC102589331,
LOC102589502, LOC102589530, LOC102589594, LOC102589598, LOC102589629, LOC102589637, LOC102589645, LOC102589646, LOC102589755, LOC102589830, LOC102589838, LOC102589852, LOC102589883, LOC102589935, LOC102589980, LOC102589988, LOC102590009, LOC102590044, LOC102590061, LOC102590145, LOC102590168, LOC102590202, LOC102590224, LOC102590248, LOC102590351,
LOC102590354, LOC102590361, LOC102590362, LOC102590406, LOC102590432, LOC102590453, LOC102590454, LOC102590525, LOC102590564, LOC102590571, LOC102590576, LOC102590655, LOC102590757, LOC102590770, LOC102590787, LOC102590810, LOC102590822, LOC102590832, LOC102590835, LOC102590903, LOC102590921, LOC102591082, LOC102591165, LOC102591184, LOC102591187,
LOC102591223, LOC102591278, LOC102591355, LOC102591363, LOC102591381, LOC102591407, LOC102591452, LOC102591469, LOC102591476, LOC102591581, LOC102591591, LOC102591612, LOC102591639, LOC102591662, LOC102591678, LOC102591701, LOC102591726, LOC102591730, LOC102591740, LOC102591745, LOC102591802, LOC102591832, LOC102591856, LOC102591863, LOC102591936,
LOC102591945, LOC102591961, LOC102591981, LOC102591986, LOC102592026, LOC102592051, LOC102592100, LOC102592151, LOC102592182, LOC102592245, LOC102592261, LOC102592322, LOC102592367, LOC102592370, LOC102592392, LOC102592470, LOC102592493, LOC102592570, LOC102592602, LOC102592681, LOC102592692, LOC102592787, LOC102592835, LOC102592852, LOC102592861,
LOC102592907, LOC102592991, LOC102593086, LOC102593118, LOC102593119, LOC102593180, LOC102593266, LOC102593313, LOC102593319, LOC102593423, LOC102593456, LOC102593476, LOC102593481, LOC102593595, LOC102593611, LOC102593636, LOC102593681, LOC102593683, LOC102593745, LOC102593769, LOC102593800, LOC102593817, LOC102593860, LOC102593900, LOC102593906,
LOC102594002, LOC102594018, LOC102594048, LOC102594058, LOC102594076, LOC102594092, LOC102594098, LOC102594132, LOC102594172, LOC102594187, LOC102594233, LOC102594268, LOC102594269, LOC102594272, LOC102594279, LOC102594341, LOC102594357, LOC102594391, LOC102594472, LOC102594475, LOC102594481, LOC102594596, LOC102594661, LOC102594673, LOC102594770,
LOC102594820, LOC102594822, LOC102594843, LOC102594900, LOC102594907, LOC102594961, LOC102594996, LOC102595020, LOC102595032, LOC102595150, LOC102595213, LOC102595218, LOC102595256, LOC102595302, LOC102595305, LOC102595414, LOC102595530, LOC102595616, LOC102595652, LOC102595708, LOC102595747, LOC102595768, LOC102595782, LOC102595845, LOC102595907,
LOC102595931, LOC102596011, LOC102596051, LOC102596093, LOC102596110, LOC102596116, LOC102596131, LOC102596252, LOC102596287, LOC102596312, LOC102596327, LOC102596450, LOC102596457, LOC102596474, LOC102596476, LOC102596522, LOC102596545, LOC102596558, LOC102596578, LOC102596659, LOC102596668, LOC102596793, LOC102596810, LOC102596813, LOC102596871,
LOC102596937, LOC102596991, LOC102597027, LOC102597095, LOC102597239, LOC102597241, LOC102597321, LOC102597389, LOC102597422, LOC102597427, LOC102597430, LOC102597443, LOC102597481, LOC102597482, LOC102597525, LOC102597551, LOC102597581, LOC102597588, LOC102597607, LOC102597689, LOC102597700, LOC102597719, LOC102597725, LOC102597886, LOC102597891,
LOC102597910, LOC102597938, LOC102597942, LOC102597976, LOC102598016, LOC102598026, LOC102598033, LOC102598085, LOC102598189, LOC102598235, LOC102598245, LOC102598282, LOC102598342, LOC102598360, LOC102598368, LOC102598391, LOC102598471, LOC102598473, LOC102598505, LOC102598509, LOC102598600, LOC102598624, LOC102598639, LOC102598810, LOC102598860,
LOC102598878, LOC102598911, LOC102598967, LOC102598978, LOC102598984, LOC102598999, LOC102599117, LOC102599280, LOC102599316, LOC102599321, LOC102599332, LOC102599347, LOC102599348, LOC102599363, LOC102599430, LOC102599434, LOC102599471, LOC102599481, LOC102599519, LOC102599567, LOC102599584, LOC102599590, LOC102599591, LOC102599605, LOC102599640,
LOC102599670, LOC102599729, LOC102599769, LOC102599807, LOC102599851, LOC102599858, LOC102599920, LOC102600074, LOC102600082, LOC102600119, LOC102600162, LOC102600192, LOC102600211, LOC102600221, LOC102600358, LOC102600451, LOC102600490, LOC102600521, LOC102600547, LOC102600576, LOC102600645, LOC102600661, LOC102600673, LOC102600852, LOC102600855,
LOC102600893, LOC102600904, LOC102600943, LOC102600955, LOC102600959, LOC102600979, LOC102601017, LOC102601029, LOC102601034, LOC102601043, LOC102601075, LOC102601097, LOC102601171, LOC102601301, LOC102601304, LOC102601336, LOC102601363, LOC102601525, LOC102601581, LOC102601638, LOC102601761, LOC102601775, LOC102601835, LOC102601836, LOC102601853,
LOC102601871, LOC102601887, LOC102601900, LOC102601909, LOC102601978, LOC102602028, LOC102602127, LOC102602145, LOC102602181, LOC102602186, LOC102602251, LOC102602298, LOC102602307, LOC102602382, LOC102602427, LOC102602456, LOC102602508, LOC102602509, LOC102602562, LOC102602595, LOC102602627, LOC102602718, LOC102602736, LOC102602779, LOC102602801,
LOC102602803, LOC102602831, LOC102602846, LOC102602909, LOC102602926, LOC102602951, LOC102603072, LOC102603125, LOC102603149, LOC102603158, LOC102603202, LOC102603218, LOC102603260, LOC102603264, LOC102603401, LOC102603450, LOC102603563, LOC102603578, LOC102603599, LOC102603616, LOC102603651, LOC102603660, LOC102603764, LOC102603792, LOC102603804,
LOC102603818, LOC102603921, LOC102603933, LOC102603964, LOC102604024, LOC102604088, LOC102604128, LOC102604136, LOC102604141, LOC102604174, LOC102604191, LOC102604227, LOC102604233, LOC102604242, LOC102604262, LOC102604283, LOC102604344, LOC102604353, LOC102604374, LOC102604375, LOC102604432, LOC102604453, LOC102604482, LOC102604519, LOC102604523,
LOC102604589, LOC102604626, LOC102604642, LOC102604667, LOC102604679, LOC102604683, LOC102604714, LOC102604748, LOC102604850, LOC102604854, LOC102604887, LOC102604911, LOC102604914, LOC102604920, LOC102604934, LOC102604943, LOC102604948, LOC102605004, LOC102605108, LOC102605154, LOC102605203, LOC102605225, LOC102605254, LOC102605350, LOC102605405,
LOC102605468, LOC102605493, LOC102605494, LOC102605581, LOC102605637, LOC102605657, LOC102605674, LOC102605684, LOC102605724, LOC102605763, LOC102605767, LOC102605817, LOC102605833, LOC102605836, LOC102605875, LOC102605886, LOC102605911, LOC102605959, LOC102606103, LOC102606190, LOC102606232, LOC102606308, LOC102606362, LOC102606389, LOC107057660,
LOC107059610, LOC107060312, LOC107060522, LOC107060659, LOC107061248, LOC107061290, LOC107062289, LOC107062458, LOC107063255, LOC107063341, PGSC0003DMG400000179, PGSC0003DMG400000358, PGSC0003DMG400000500, PGSC0003DMG400000703, PGSC0003DMG400000915, PGSC0003DMG400000994, PGSC0003DMG400001016, PGSC0003DMG400001091, PGSC0003DMG400001269, PGSC0003DMG400001369, PGSC0003DMG400001773, PGSC0003DMG400002059, PGSC0003DMG400002208, PGSC0003DMG400002506, PGSC0003DMG400002593,
PGSC0003DMG400002689, PGSC0003DMG400002996, PGSC0003DMG400003035, PGSC0003DMG400003085, PGSC0003DMG400003175, PGSC0003DMG400003416, PGSC0003DMG400004108, PGSC0003DMG400004279, PGSC0003DMG400004397, PGSC0003DMG400004409, PGSC0003DMG400004655, PGSC0003DMG400004885, PGSC0003DMG400004972, PGSC0003DMG400005145, PGSC0003DMG400005485, PGSC0003DMG400005545, PGSC0003DMG400005975, PGSC0003DMG400006022, PGSC0003DMG400006083, PGSC0003DMG400006498, PGSC0003DMG400006563, PGSC0003DMG400006729, PGSC0003DMG400006741, PGSC0003DMG400007090, PGSC0003DMG400007299,
PGSC0003DMG400007307, PGSC0003DMG400007884, PGSC0003DMG400008093, PGSC0003DMG400008508, PGSC0003DMG400008523, PGSC0003DMG400008839, PGSC0003DMG400009068, PGSC0003DMG400009183, PGSC0003DMG400009499, PGSC0003DMG400009545, PGSC0003DMG400009606, PGSC0003DMG400010331, PGSC0003DMG400010348, PGSC0003DMG400010350, PGSC0003DMG400010520, PGSC0003DMG400010665, PGSC0003DMG400010963, PGSC0003DMG400011104, PGSC0003DMG400011389, PGSC0003DMG400011480, PGSC0003DMG400011502, PGSC0003DMG400011509, PGSC0003DMG400011726, PGSC0003DMG400011792, PGSC0003DMG400011793,
PGSC0003DMG400011863, PGSC0003DMG400011992, PGSC0003DMG400012188, PGSC0003DMG400012514, PGSC0003DMG400012594, PGSC0003DMG400012870, PGSC0003DMG400013129, PGSC0003DMG400013199, PGSC0003DMG400013313, PGSC0003DMG400013500, PGSC0003DMG400013590, PGSC0003DMG400013679, PGSC0003DMG400013882, PGSC0003DMG400013885, PGSC0003DMG400013886, PGSC0003DMG400013887, PGSC0003DMG400013908, PGSC0003DMG400014170, PGSC0003DMG400014892, PGSC0003DMG400015081, PGSC0003DMG400015171, PGSC0003DMG400015324, PGSC0003DMG400015391, PGSC0003DMG400015413, PGSC0003DMG400015814,
PGSC0003DMG400016156, PGSC0003DMG400016820, PGSC0003DMG400016913, PGSC0003DMG400016995, PGSC0003DMG400017106, PGSC0003DMG400017293, PGSC0003DMG400017330, PGSC0003DMG400017690, PGSC0003DMG400017763, PGSC0003DMG400017800, PGSC0003DMG400018101, PGSC0003DMG400018264, PGSC0003DMG400018290, PGSC0003DMG400018580, PGSC0003DMG400018840, PGSC0003DMG400019051, PGSC0003DMG400019062, PGSC0003DMG400019170, PGSC0003DMG400019171, PGSC0003DMG400019172, PGSC0003DMG400019173, PGSC0003DMG400019241, PGSC0003DMG400019275, PGSC0003DMG400019278, PGSC0003DMG400019370,
PGSC0003DMG400019920, PGSC0003DMG400019995, PGSC0003DMG400020023, PGSC0003DMG400020402, PGSC0003DMG400020660, PGSC0003DMG400020833, PGSC0003DMG400020834, PGSC0003DMG400021018, PGSC0003DMG400021184, PGSC0003DMG400021649, PGSC0003DMG400021999, PGSC0003DMG400022000, PGSC0003DMG400022380, PGSC0003DMG400022391, PGSC0003DMG400023010, PGSC0003DMG400023163, PGSC0003DMG400023192, PGSC0003DMG400023283, PGSC0003DMG400023404, PGSC0003DMG400023441, PGSC0003DMG400023610, PGSC0003DMG400023614, PGSC0003DMG400023636, PGSC0003DMG400023639, PGSC0003DMG400024665,
PGSC0003DMG400024885, PGSC0003DMG400025030, PGSC0003DMG400025316, PGSC0003DMG400025435, PGSC0003DMG400026072, PGSC0003DMG400026120, PGSC0003DMG400026211, PGSC0003DMG400026743, PGSC0003DMG400026867, PGSC0003DMG400026997, PGSC0003DMG400027222, PGSC0003DMG400027391, PGSC0003DMG400027536, PGSC0003DMG400027710, PGSC0003DMG400027877, PGSC0003DMG400027940, PGSC0003DMG400028073, PGSC0003DMG400028434, PGSC0003DMG400028435, PGSC0003DMG400028437, PGSC0003DMG400028438, PGSC0003DMG400028454, PGSC0003DMG400028461, PGSC0003DMG400028473, PGSC0003DMG400028561,
PGSC0003DMG400028617, PGSC0003DMG400028914, PGSC0003DMG400029077, PGSC0003DMG400029496, PGSC0003DMG400029652, PGSC0003DMG400030058, PGSC0003DMG400030533, PGSC0003DMG400030534, PGSC0003DMG400030535, PGSC0003DMG400030704, PGSC0003DMG400030789, PGSC0003DMG400030830, PGSC0003DMG400030988, PGSC0003DMG400032103, PGSC0003DMG400032142, PGSC0003DMG400032820, PGSC0003DMG400033661, PGSC0003DMG400033667, PGSC0003DMG400035743, PGSC0003DMG400036882, PGSC0003DMG400038314, PGSC0003DMG400039720, PGSC0003DMG400040066, PGSC0003DMG400041727, PGSC0003DMG400042629,
PGSC0003DMG400043836, PGSC0003DMG400044105, PGSC0003DMG400044943, PGSC0003DMG400045481, PGSC0003DMG400046711, PGSC0003DMG400047213, PGSC0003DMG401002977, PGSC0003DMG401004946, PGSC0003DMG401005729, PGSC0003DMG401006401, PGSC0003DMG401007612, PGSC0003DMG401008483, PGSC0003DMG401009415, PGSC0003DMG401011442, PGSC0003DMG401013267, PGSC0003DMG401013731, PGSC0003DMG401013876, PGSC0003DMG401014197, PGSC0003DMG401017953, PGSC0003DMG401019239, PGSC0003DMG401019242, PGSC0003DMG401023552, PGSC0003DMG401023904, PGSC0003DMG401026960, PGSC0003DMG401028133,
PGSC0003DMG401028784, PGSC0003DMG401028785, PGSC0003DMG401029032, PGSC0003DMG401029358, PGSC0003DMG401029444, PGSC0003DMG401031037, PGSC0003DMG402004902, PGSC0003DMG402005729, PGSC0003DMG402008483, PGSC0003DMG402008641, PGSC0003DMG402010657, PGSC0003DMG402013876, PGSC0003DMG402015827, PGSC0003DMG402015876, PGSC0003DMG402019252, PGSC0003DMG402020091, PGSC0003DMG402026153, PGSC0003DMG402026960, PGSC0003DMG402027355, PGSC0003DMG402031037, PGSC0003DMG402033647, PGSC0003DMG403005720, PGSC0003DMG403005729, PGSC0003DMG403014197, PGSC0003DMG403015876,
PGSC0003DMG403030532, PGSC0003DMG404008678, PKIN1, STPP2AC2B

Protein modification > ADP-ribosylation (4):
LOC102581644 PGSC0003DMG402030070 LOC102600760 PGSC0003DMG401030070

Protein modification > tyrosine sulfation (1):
LOC102585997

Protein modification > S-nitrosylation (3):
LOC102599106 LOC102577476 LOC102606377

Protein modification > S-glutathionylation (43):
- GRX1 (glutaredoxin)
- GRX3 (glutaredoxin)
- LOC102578615 (glutaredoxin-C1-like)
- LOC102580535 (monothiol glutaredoxin-S3-like)
- LOC102580667 (monothiol glutaredoxin-S2-like)
- LOC102581007 (monothiol glutaredoxin-S2-like)
- LOC102581348 (glutaredoxin-C11)
- LOC102581681 (monothiol glutaredoxin-S9-like)
- LOC102582011 (monothiol glutaredoxin-S11-like)
- LOC102582728 (monothiol glutaredoxin-S1-like)
- LOC102583065 (monothiol glutaredoxin-S2-like)
- LOC102583390 (monothiol glutaredoxin-S2-like)
- LOC102583719 (monothiol glutaredoxin-S2-like)
- LOC102589662 (glutaredoxin-C9-like)
- LOC102591615 (glutaredoxin-C4)
- LOC102592585 (glutaredoxin-C6-like)
- LOC102593125 (glutaredoxin-C9-like)
- LOC102593665 (glutaredoxin-C11-like)
- LOC102594409 (monothiol glutaredoxin-S1-like)
- LOC102594741 (monothiol glutaredoxin-S6-like)
- LOC102595060 (glutaredoxin-C9)
- LOC102597992 (glutaredoxin)
- LOC102598582 (monothiol glutaredoxin-S3)
- LOC102598912 (monothiol glutaredoxin-S10-like)
- LOC102599295 (monothiol glutaredoxin-S1-like)
- LOC102599621 (monothiol glutaredoxin-S1-like)
- LOC102600419 (glutaredoxin-C3-like)
- LOC102600794 (glutaredoxin-C9-like)
- LOC102601430 (glutaredoxin-C5-like)
- LOC102604935 (glutaredoxin-C1-like)
- LOC102605242 (glutaredoxin-C6-like)
- LOC107058200 (glutaredoxin-C1-like)
- LOC107060467 (monothiol glutaredoxin-S1-like)
- LOC107060503 (monothiol glutaredoxin-S1-like)
- LOC107060504 (monothiol glutaredoxin-S1-like)
- LOC107060512 (monothiol glutaredoxin-S1-like)
- LOC107060513 (monothiol glutaredoxin-S1-like)
- PGSC0003DMG400010765
- PGSC0003DMG400010768
- PGSC0003DMG400016030
- PGSC0003DMG400016031
- PGSC0003DMG400016034
- PGSC0003DMG400018157

Protein modification > hydroxylation (10):
LOC102591988, LOC102580816, LOC102605813, LOC102591537, LOC102581670, PGSC0003DMG400006061, LOC102596044, LOC102604428, LOC102579923, LOC102578911
